Type III secretion system in Xanthomonas oryzae pv. oryzae PXO99A

Genome GCF_000019585.2 (Gammaproteobacteria); 11 of 37 orthologous groups present.

- MltE, Lytic murein transglycosylase or regulatory protein (may contain LysM/invasin domain), includes type III secretion system proteins IagB/IpgF/YsaH (COG0741): PXO_RS08900 (WP_012444681.1, 328 aa), PXO_RS16615 (WP_041182211.1, 527 aa), PXO_RS20955 (WP_027704044.1, 657 aa)
- SctJ, Type III secretion system inner ring protein YscJ/PrgK/MxiJ/HrcJ, SctJ family (COG4669): PXO_RS00380 (WP_011257085.1, 253 aa)
- SctL, Flagellar biosynthesis/Type III secretion system stator protein FliH/YscL/OrgB/HrpE, SctL family (COG1317): PXO_RS00390 (WP_011257087.1, 233 aa), PXO_RS12050 (WP_011408687.1, 206 aa)
- SctN, Flagellar biosynthesis/Type III secretion system ATPase FliI/YscN/InvC/EscN, SctN family (COG1157): PXO_RS00395 (WP_011257088.1, 442 aa), PXO_RS12055 (WP_011259233.1, 458 aa)
- SctQ, Flagellar biosynthesis/Type III secretion system protein FliN/YscQ/SpaO/HrcQ, SctQ family (COG1886): PXO_RS00350 (WP_041182537.1, 317 aa), PXO_RS12080 (WP_011259238.1, 112 aa)
- SctR, Type III secretion system protein YscR/SpaP/EscR/HrcR, SctR family (COG4790): PXO_RS00345 (WP_011407215.1, 214 aa)
- SctS, Type III secretion system protein YscS/SpaQ/EscS/HrcS, SctS family (COG4794): PXO_RS00340 (WP_011257077.1, 86 aa)
- SctT, Type III secretion system protein YscT/SpaR/EscT/HrcT, SctT family (COG4791): PXO_RS00405 (WP_011257090.1, 276 aa)
- SctV, Type III secretion system gate protein YscV/InvA/EscV/HrcV, SctV family (COG4789): PXO_RS00360 (WP_011257081.1, 645 aa)
- YopM, Type III secretion system effector YopM, contains leucine-rich repeats (COG4886): PXO_RS00290 (WP_027703833.1, 542 aa), PXO_RS14900 (WP_027703764.1, 562 aa)
- YscB, Type III secretion system pore protein YscB, YscB/CesT family (COG6020): PXO_RS00315 (WP_011257072.1, 156 aa)
Not found in this genome: FlgN (COG3418), LcrH (COG6021), LcrQ (COG6030), SctA (COG6009), SctB (COG6010), SctD (COG6011), SctE (COG5613), SctF (COG6012), SctG (COG3126), SctI (COG6013), SctK (COG6014), SctO (COG6015), SctP (COG6016), SctU (COG4792), SctW (COG6017), SycN (COG6023), TyeA (COG6024), YlqH (COG2257), YopE (COG6025), YopH (COG5599), YopP (COG6026), YopR (COG6028), YopT (COG6029), YscE (COG6019), YscG (COG6018), YscX (COG6022)
